Organism: Reichenbachiella BKB1-1, genome GCF_025502585.1 (Bacteroidota); 6 of 7 orthologous groups of one pathway present.

- NqrA, Na+-transporting NADH:ubiquinone oxidoreductase, subunit NqrA (COG1726; EC 7.2.1.1): N6H18_RS06010 (WP_262310935.1, 450 aa)
  a ubiquinone + n Na(+)(in) + NADH + H(+) = a ubiquinol + n Na(+)(out) + NAD(+)
- NqrB, Na+-transporting NADH:ubiquinone oxidoreductase, subunit NqrB (COG1805; EC 7.2.1.1): N6H18_RS06005 (WP_262310934.1, 396 aa)
  a ubiquinone + n Na(+)(in) + NADH + H(+) = a ubiquinol + n Na(+)(out) + NAD(+)
- NqrC, Na+-transporting NADH:ubiquinone oxidoreductase, subunit NqrC (COG2869; EC 7.2.1.1): N6H18_RS06000 (WP_262310933.1, 264 aa)
  a ubiquinone + n Na(+)(in) + NADH + H(+) = a ubiquinol + n Na(+)(out) + NAD(+)
- NqrD, Na+-transporting NADH:ubiquinone oxidoreductase, subunit NqrD (COG1347; EC 7.2.1.1): N6H18_RS05995 (WP_262310932.1, 225 aa)
  a ubiquinone + n Na(+)(in) + NADH + H(+) = a ubiquinol + n Na(+)(out) + NAD(+)
- NqrE, Na+-transporting NADH:ubiquinone oxidoreductase, subunit NqrE (COG2209; EC 7.2.1.1): N6H18_RS05990 (WP_262310931.1, 203 aa)
  a ubiquinone + n Na(+)(in) + NADH + H(+) = a ubiquinol + n Na(+)(out) + NAD(+)
- NqrF, Na+-transporting NADH:ubiquinone oxidoreductase, subunit NqrF (COG2871; EC 7.2.1.1): N6H18_RS09030 (WP_262311512.1, 435 aa)
  a ubiquinone + n Na(+)(in) + NADH + H(+) = a ubiquinol + n Na(+)(out) + NAD(+)
Not found in this genome: NqrM (COG2991)

Pathway or system: Na+-translocating NADH dehydrogenase.
